Oxidative phosphorylation in Pseudoclavibacter endophyticus

Class: Energy metabolism. Proteins placed by automatic annotation (unreviewed entries).

Member: cytochrome-c oxidase (EC 7.1.1.9). Genes: ctaD (F8O04_08575, A0A6H9WM59)
  4 Fe(II)-[cytochrome c] + O2 + 8 H(+)(in) = 4 Fe(III)-[cytochrome c] + 2 H2O + 4 H(+)(out) [RHEA:11436]
